Glycerol degradation via glycerol kinase pathway in Dipodomys ordii

Class: Polyol metabolism. Proteins placed by automatic annotation (unreviewed entries).

Sub-pathway: sn-glycerol 3-phosphate from glycerol
Step 1 of 1: glycerol kinase (EC 2.7.1.30). Genes: Gk5 (A0A1S3G948)
  glycerol + ATP = sn-glycerol 3-phosphate + ADP + H(+) [RHEA:21644]

Not placed at a step:
Other members. Genes: LOC105985135 (A0A1S3F2Y3), Gk2 (A0A1S3FGC9), Gk (A0A1S3FZI2)
